Pathway: Butanoate metabolism - Ochotona princeps (American pika)
KEGG pathway opi00650
Organism: Ochotona princeps (American pika) (Eukaryotes > Animals > Mammals > Lagomorpha)
The steps and any description are KEGG's general ones. This genome's genes are matched to them by orthology.
Class: Metabolism > Carbohydrate metabolism

GABA (gamma-Aminobutyrate) shunt (module M00027, complete in this genome):
(1) L-Glutamate => 4-Aminobutanoate. L-Glutamate <=> 4-Aminobutanoate + CO2 (R00261, EC 4.1.1.15). Catalysed by glutamate decarboxylase: GAD1 (101533455), GAD2 (101516669).
(2) 4-Aminobutanoate <=> Succinate semialdehyde. 4-Aminobutanoate + 2-Oxoglutarate <=> Succinate semialdehyde + L-Glutamate (R01648, EC 2.6.1.19). Catalysed by 4-aminobutyrate aminotransferase / (S)-3-amino-2-methylpropionate transaminase: ABAT (101526078).
(3) Succinate semialdehyde => Succinate. Succinate semialdehyde + NAD+ + H2O <=> Succinate + NADH + H+ (R00713, EC 1.2.1.24). Catalysed by succinate-semialdehyde dehydrogenase: ALDH5A1 (101522893).

Ketone body biosynthesis, acetyl-CoA => acetoacetate/3-hydroxybutyrate/acetone (module M00088, partly present):
(1) Acetyl-CoA <=> Acetoacetyl-CoA. 2 Acetyl-CoA <=> CoA + Acetoacetyl-CoA (R00238, EC 2.3.1.9). Catalysed by acetyl-CoA C-acetyltransferase: ACAT1 (101532131), ACAT2 (101532172).
(2) Acetoacetyl-CoA + Acetyl-CoA => (S)-3-Hydroxy-3-methylglutaryl-CoA. (S)-3-Hydroxy-3-methylglutaryl-CoA + CoA <=> Acetyl-CoA + H2O + Acetoacetyl-CoA (R01978, EC 2.3.3.10). Catalysed by hydroxymethylglutaryl-CoA synthase: HMGCS1 (101518377), HMGCS2 (101521459).
(3) (S)-3-Hydroxy-3-methylglutaryl-CoA => Acetoacetate + Acetyl-CoA. (S)-3-Hydroxy-3-methylglutaryl-CoA <=> Acetyl-CoA + Acetoacetate (R01360, EC 4.1.3.4). Catalysed by hydroxymethylglutaryl-CoA lyase: HMGCL (101527242), HMGCLL1 (101516726).
(4) Acetoacetate <=> (R)-3-Hydroxybutanoate. (R)-3-Hydroxybutanoate + NAD+ <=> Acetoacetate + NADH + H+ (R01361, EC 1.1.1.30). Catalysed by 3-hydroxybutyrate dehydrogenase: BDH1 (101519090).
(5) From the product of step 3: Acetoacetate => Acetone. Reaction R01366. No gene is listed for this step.

Further reactions:
- Acetoacetate <=> Acetoacetyl-CoA. Succinyl-CoA + Acetoacetate <=> Succinate + Acetoacetyl-CoA (R00410, EC 2.8.3.5). Catalysed by 3-oxoacid CoA-transferase: OXCT1 (101516173).
- Acetoacetate => Acetoacetyl-CoA. ATP + Acetoacetate + CoA <=> AMP + Diphosphate + Acetoacetyl-CoA (R01357, EC 6.2.1.16). Catalysed by acetoacetyl-CoA synthetase: AACS (101524589).
- Butanoyl-CoA => Crotonoyl-CoA. Butanoyl-CoA + FAD <=> FADH2 + Crotonoyl-CoA (R01175, EC 1.3.8.1). Catalysed by butyryl-CoA dehydrogenase: ACADS (101525368).
- Butanoic acid => Butanoyl-CoA. ATP + Butanoic acid + CoA <=> AMP + Diphosphate + Butanoyl-CoA (R01176, EC 6.2.1.2). Catalysed by medium-chain acyl-CoA synthetase: ACSM5 (101534134), ACSM3 (101517652), 101524957; medium-chain acyl-CoA ligase / lipoate-activating enzyme: 101533894.
- Crotonoyl-CoA <=> (S)-3-Hydroxybutanoyl-CoA. (S)-3-Hydroxybutanoyl-CoA <=> Crotonoyl-CoA + H2O (R03026, EC 4.2.1.17). Catalysed by enoyl-CoA hydratase: ECHS1 (101523664); enoyl-CoA hydratase / 3-hydroxyacyl-CoA dehydrogenase / 3,2-trans-enoyl-CoA isomerase: EHHADH (101522356); enoyl-CoA hydratase / long-chain 3-hydroxyacyl-CoA dehydrogenase: HADHA (101531960).
- (S)-3-Hydroxybutanoyl-CoA <=> Acetoacetyl-CoA. (S)-3-Hydroxybutanoyl-CoA + NAD+ <=> Acetoacetyl-CoA + NADH + H+ (R01975, EC 1.1.1.35). Catalysed by 3-hydroxyacyl-CoA dehydrogenase: HADH (101535877); enoyl-CoA hydratase / 3-hydroxyacyl-CoA dehydrogenase / 3,2-trans-enoyl-CoA isomerase: EHHADH.
- 2-Oxoglutarate => 2-Hydroxyglutarate. 2-Hydroxyglutarate + FAD <=> 2-Oxoglutarate + FADH2 (R03534, EC 1.1.99.2). Catalysed by 2-hydroxyglutarate dehydrogenase: L2HGDH (101525748).

Compounds on the reference map, across all species:
Pyruvate; Acetyl-CoA; L-Glutamate; 2-Oxoglutarate; Succinate; Succinyl-CoA; Fumarate; Methanol; Butanoyl-CoA; Acetoacetate; Acetone; Succinate semialdehyde; Butanoic acid; Acetoacetyl-CoA; 4-Aminobutanoate; (S)-3-Hydroxy-3-methylglutaryl-CoA; (R)-Malate; Diacetyl; (R)-Acetoin; Crotonoyl-CoA; 4-Hydroxybutanoic acid; (R)-3-Hydroxybutanoate; (S)-3-Hydroxybutanoyl-CoA; Maleic acid; Butanal; (S)-Acetoin; Propan-2-ol; Vinylacetyl-CoA; Glutaconyl-1-CoA; Butanoylphosphate; 2-Hydroxyglutarate; (R,R)-Butane-2,3-diol; (S,S)-Butane-2,3-diol; 2-Hydroxyglutaryl-CoA; (R)-3-Hydroxybutanoyl-CoA; (R)-3-((R)-3-Hydroxybutanoyloxy)butanoate; (S)-2-Acetolactate; 1-Butanol; Poly-beta-hydroxybutyrate; 3-Butynoate; 3-Butyn-1-al; 3-Butyn-1-ol; 4-Hydroxybutyryl-CoA; Methyl acetate; meso-2,3-Butanediol; Propane; Butane

Modules complete in this genome:
- GABA (gamma-Aminobutyrate) shunt (M00027)

Related pathways:
- Glycolysis / Gluconeogenesis; Citrate cycle (TCA cycle); Alanine, aspartate and glutamate metabolism; Arginine and proline metabolism; Pyruvate metabolism; Vitamin B6 metabolism
